Organism: Lotus japonicus
Source: MapMan bin assignment (PLAZA 5.0)

Genes assigned to this bin (2):
- Lj1g0010263
- Lj2g0010046

MapMan bin: Protein biosynthesis > ribosome biogenesis > large ribosomal subunit (LSU) > LSU processome > 60S ribosomal subunit cytoplasmic maturation > maturation factor (NSA2)
Identifier: 17.1.2.2.3.3
Parent bin: Protein biosynthesis > ribosome biogenesis > large ribosomal subunit (LSU) > LSU processome > 60S ribosomal subunit cytoplasmic maturation
